Gut microbiome atlas model msp_1039: Histidine metabolism
Organism: unclassified Ruminococcaceae (metagenomic species pangenome msp_1039)
6 reactions.
The model file names no subsystems; reactions are grouped by the subsystem or pathway that their identifiers have in BiGG, VMH, KEGG or MetaCyc, so a group may be only a fragment of its pathway.

reaction | equation | compartment | EC | gene rule | PMID
rxn01642: 4-imidazolone-5-propanoate amidohydrolase | H2O + 4-Imidazolone-5-propanoate => N-Formimino-L-glutamate | cytosol | 3.5.2.7 | - | -
rxn02160: L-Histidinol-phosphate phosphohydrolase | H2O + L-histidinol-phosphate => Phosphate + H+ + L-Histidinol | cytosol | 3.1.3.15 | - | -
rxn02320: 5-Amino-2-oxopentanoate:2-oxoglutarate aminotransferase | 2-Oxoglutarate + L-histidinol-phosphate <=> L-Glutamate + imidazole acetol-phosphate | cytosol | 2.6.1.9 | - | -
rxn02853: Imidazole acetaldehyde:NAD+ oxidoreductase | H2O + NAD + Imidazole acetaldehyde => NADH + 2 H+ + 4-Imidazoleacetate | cytosol | 1.2.1.3 | - | -
rxn03175: N-(5'-Phospho-D-ribosylformimino)-5-amino-1- | phosphoribosylformiminoaicar-phosphate <=> phosphoribulosylformimino-AICAR-phosphate | cytosol | 5.3.1.16 | - | -
rxn03135: Imidazole-glycerol-3-phosphate synthase | L-Glutamine + phosphoribulosylformimino-AICAR-phosphate => L-Glutamate + H+ + D-erythro-imidazol-glycerol-phosphate + AICAR | cytosol | 2.4.2.-, 4.1.3.-, 4.3.2.10 | - | -